A KEGG organism pathway
Organism: Megalopta genalis (Eukaryotes > Animals > Insects > Hymenoptera)
Projected from a reference pathway through KEGG orthologs, so not all of it need apply to this organism.

[Genes]
Rpn3 (117224348): probable 26S proteasome non-ATPase regulatory subunit 3 [K03033]
117218288: 26S proteasome non-ATPase regulatory subunit 9 [K06693]
Rpn5 (117226371): 26S proteasome non-ATPase regulatory subunit 12 [K03035]
Rpn6 (117227897): 26S proteasome non-ATPase regulatory subunit 11 [K03036]
Rpn7 (117224983): 26S proteasome non-ATPase regulatory subunit 6 [K03037]
117229805: 26S proteasome non-ATPase regulatory subunit 6-like [K03037]
Rpn8 (117222545): 26S proteasome non-ATPase regulatory subunit 7 isoform X1 [K03038]
Rpn9 (117219743): 26S proteasome non-ATPase regulatory subunit 13 isoform X1 [K03039]
Rpn11 (117228250): 26S proteasome non-ATPase regulatory subunit 14 [K03030]
Rpn12 (117225436): 26S proteasome non-ATPase regulatory subunit 8 [K03031]
Sem1 (117218348): 26S proteasome complex subunit SEM1 [K10881]
Rpn10 (117218233): 26S proteasome non-ATPase regulatory subunit 4 [K03029]
117221809: 26S proteasome non-ATPase regulatory subunit 2-like [K03028]
Rpn1 (117229900): 26S proteasome non-ATPase regulatory subunit 2 [K03028]
Rpn2 (117228759): 26S proteasome non-ATPase regulatory subunit 1 [K03032]
Rpn13 (117226999): proteasomal ubiquitin receptor ADRM1-B isoform X1 [K06691]
Rpt1 (117226962): 26S proteasome regulatory subunit 7 [K03061]
Rpt2 (117221378): 26S proteasome regulatory subunit 4 [K03062]
Rpt6 (117225414): 26S proteasome regulatory subunit 8 [K03066]
Rpt4 (117229212): 26S proteasome regulatory subunit 10B [K03064]
Rpt5 (117219139): 26S proteasome regulatory subunit 6A-B [K03065]
Rpt3 (117227405): 26S proteasome regulatory subunit 6B [K03063]
REG (117227915): proteasome activator complex subunit 3 isoform X1 [K06698]
117219337: proteasome activator complex subunit 4A-like [K06699]
Prosalpha2 (117221954): proteasome subunit alpha type-2 [K02726; EC 3.4.25.1]
Prosalpha3 (117224146): proteasome subunit alpha type-4 [K02728; EC 3.4.25.1]
Prosalpha4 (117219291): proteasome subunit alpha type-7-1 [K02731; EC 3.4.25.1]
Prosalpha5 (117219281): proteasome subunit alpha type-5 [K02729; EC 3.4.25.1]
Prosalpha6 (117228439): proteasome subunit alpha type-1-like [K02725; EC 3.4.25.1]
Prosalpha7 (117226283): proteasome subunit alpha type-3 [K02727; EC 3.4.25.1]
Prosbeta1 (117219814): proteasome subunit beta type-6 [K02738; EC 3.4.25.1]
Prosbeta2 (117230055): proteasome subunit beta type-7 [K02739; EC 3.4.25.1]
Prosbeta3 (117226050): proteasome subunit beta type-3 isoform X1 [K02735; EC 3.4.25.1]
117225306: proteasome subunit beta type-2-like [K02734; EC 3.4.25.1]
117225357: proteasome subunit beta type-2-like [K02734; EC 3.4.25.1]
Prosbeta5 (117222249): proteasome subunit beta type-5 [K02737; EC 3.4.25.1]
Prosbeta6 (117228709): proteasome subunit beta type-1 [K02732; EC 3.4.25.1]
Prosbeta7 (117226403): proteasome subunit beta type-4 [K02736; EC 3.4.25.1]
117217753: proteasome inhibitor PI31 subunit-like [K06700]
PI31 (117227892): proteasome inhibitor PI31 subunit-like [K06700]
Pomp (117223839): proteasome maturation protein [K11599]

Name of this pathway: Proteasome - Megalopta genalis
KEGG pathway mgen03050
Class: Genetic Information Processing > Folding, sorting and degradation
